ADP-L-glycero-beta-D-manno-heptose biosynthesis in Paraburkholderia acidiphila

Class: Nucleotide-sugar biosynthesis. Proteins placed by automatic annotation (unreviewed entries).

Sub-pathway: ADP-L-glycero-beta-D-manno-heptose from D-glycero-beta-D-manno-heptose 7-phosphate
Step 4 of 4: ADP-glyceromanno-heptose 6-epimerase (EC 5.1.3.20). Genes: rfaD (FAZ97_10210, A0A7Z2J996)
  ADP-D-glycero-beta-D-manno-heptose = ADP-L-glycero-beta-D-manno-heptose [RHEA:17577]
